Hydrogen sulfide biosynthesis in Stieleria bergensis

Class: Sulfur metabolism. Proteins placed by automatic annotation (unreviewed entries).

Sub-pathway: sulfite from sulfate
Step 1 of 3: sulfate adenylyltransferase (EC 2.7.7.4); adenylyl-sulfate kinase (EC 2.7.1.25). Genes: cysNC (SV7mr_21210, A0A517SU15)
  sulfate + ATP + H(+) = adenosine 5'-phosphosulfate + diphosphate [RHEA:18133]
  adenosine 5'-phosphosulfate + ATP = 3'-phosphoadenylyl sulfate + ADP + H(+) [RHEA:24152]
Step 2 of 3: adenylyl-sulfate kinase (EC 2.7.1.25). Genes: cysC (SV7mr_07890, A0A517SQB2)
  adenosine 5'-phosphosulfate + ATP = 3'-phosphoadenylyl sulfate + ADP + H(+) [RHEA:24152]
